MapMan bin: Chromatin organisation > post-translational histone modification > histone lysine methylation > JmjC group histone demethylase activities > histone demethylase (JMJD6)
Species: Helianthus annuus
Database: MapMan bin assignment (PLAZA 5.0)
Identifier: 12.3.3.8.3
Parent bin: Chromatin organisation > post-translational histone modification > histone lysine methylation > JmjC group histone demethylase activities

Genes assigned to this bin (3):
- HanXRQChr09g0250381
- HanXRQChr13g0398791
- HanXRQChr13g0412101
